Fatty acid degradation in Cupriavidus pinatubonensis (strain JMP134 / LMG 1197)
Subsystem of Path2Models BMID000000141901, a genome-scale metabolic model of Cupriavidus pinatubonensis (strain JMP134 / LMG 1197). It holds 34 reactions and 128 genes.
The model assigns no subsystems; reactions are grouped by the KEGG pathway of their KEGG reaction, so a group may be only a fragment of its pathway. Arrows are two-way because the pipeline did not curate directions.

reaction | equation | compartment | EC | gene rule | PMID
MNXR54960_i: Butanoyl-CoA:oxygen 2-oxidoreductase | H(+) + crotonoyl-CoA(4-) + FADH2 ⇌ H(+) + butanoyl-CoA + FAD | intracellular | 1.3.3.6, 1.3.8.1, 1.3.8.7, 1.3.99.-, 1.3.99.2, 1.3.99.3 | Reut_A1408 or Reut_B3825 or Reut_B4150 or Reut_C6425 or Reut_A1002 or Reut_A2181 or Reut_B3500 or Reut_B3515 or Reut_B3542 or Reut_B3552 or Reut_B3556 or Reut_B3709 or Reut_B3835 or Reut_B3857 or Reut_B3870 or Reut_B4154 or Reut_B4166 or Reut_B4519 or Reut_B4628 or Reut_B4753 or Reut_B5206 or Reut_B5285 or Reut_B5288 or Reut_B5361 or Reut_C6297 or Reut_C6366 | -
MNXR343_i: butanoyl-CoA:acetyl-CoA C-butanoyltransferase | CoA + 3-oxohexanoyl-CoA ⇌ acetyl-CoA(4-) + butanoyl-CoA | intracellular | 2.3.1.155, 2.3.1.16, 2.3.1.9 | Reut_A0138 or Reut_A1348 or Reut_A1353 or Reut_A1407 or Reut_A1565 or Reut_A1572 or Reut_B3611 or Reut_B3829 or Reut_B4152 or Reut_B4561 or Reut_B4565 or Reut_B4738 or Reut_B4787 or Reut_B5587 or Reut_C5943 or Reut_C6062 or Reut_A0448 or Reut_A1669 | -
MNXR344_i: Hexanoyl-CoA:acetyl-CoA C-acyltransferase | CoA + 3-oxooctanoyl-CoA ⇌ acetyl-CoA(4-) + hexanoyl-CoA | intracellular | 2.3.1.155, 2.3.1.16, 2.3.1.9 | Reut_A0448 or Reut_A1669 | -
MNXR345_i: Octanoyl-CoA:acetyl-CoA C-acyltransferase | CoA + 3-oxodecanoyl-CoA ⇌ acetyl-CoA(4-) + octanoyl-CoA(4-) | intracellular | 2.3.1.155, 2.3.1.16, 2.3.1.9 | Reut_A0448 or Reut_A1669 | -
MNXR346_i: Decanoyl-CoA:acetyl-CoA C-acyltransferase | CoA + 3-oxolauroyl-CoA ⇌ acetyl-CoA(4-) + decanoyl-CoA | intracellular | 2.3.1.155, 2.3.1.16, 2.3.1.9 | Reut_A0448 or Reut_A1669 | -
MNXR347_i: Lauroyl-CoA:acetyl-CoA C-acyltransferase | CoA + 3-oxotetradecanoyl-CoA ⇌ acetyl-CoA(4-) + lauroyl-CoA(4-) | intracellular | 2.3.1.155, 2.3.1.16, 2.3.1.9 | Reut_A0448 or Reut_A1669 | -
MNXR348_i: myristoyl-CoA:acetylCoA C-myristoyltransferase | CoA + 3-oxopalmitoyl-CoA(4-) ⇌ acetyl-CoA(4-) + myristoyl-CoA(4-) | intracellular | 2.3.1.155, 2.3.1.16, 2.3.1.9 | Reut_A0448 or Reut_A1669 | -
MNXR341_i: Acetyl-CoA:acetyl-CoA C-acetyltransferase | CoA + acetoacetyl-CoA(4-) ⇌ 2 acetyl-CoA(4-) | intracellular | 2.3.1.16, 2.3.1.9 | Reut_A0138 or Reut_A1348 or Reut_A1353 or Reut_A1407 or Reut_A1565 or Reut_A1572 or Reut_B3611 or Reut_B3829 or Reut_B4152 or Reut_B4561 or Reut_B4565 or Reut_B4738 or Reut_B4787 or Reut_B5587 or Reut_C5943 or Reut_C6062 | -
MNXR54965_i: Tetradecanoyl-CoA:(acceptor) 2,3-oxidoreductase | H(+) + myristoyl-CoA(4-) + FAD ⇌ H(+) + FADH2 + trans-tetradec-2-enoyl-CoA | intracellular | 1.3.3.6, 1.3.8.7, 1.3.8.8, 1.3.8.9, 1.3.99.-, 1.3.99.13, 1.3.99.3 | Reut_A1002 or Reut_A2181 or Reut_B3500 or Reut_B3515 or Reut_B3542 or Reut_B3552 or Reut_B3556 or Reut_B3709 or Reut_B3835 or Reut_B3857 or Reut_B3870 or Reut_B4154 or Reut_B4166 or Reut_B4519 or Reut_B4628 or Reut_B4753 or Reut_B5206 or Reut_B5285 or Reut_B5288 or Reut_B5361 or Reut_C6297 or Reut_C6366 | -
MNXR1870_i: (S)-3-Hydroxytetradecanoyl-CoA hydro-lyase | H2O + trans-tetradec-2-enoyl-CoA ⇌ (S)-3-hydroxytetradecanoyl-CoA | intracellular | 4.2.1.17, 4.2.1.74 | Reut_A0110 or Reut_A1560 or Reut_A1562 or Reut_A1667 or Reut_A3010 | -
MNXR2905_i: (S)-3-Hydroxytetradecanoyl-CoA:NAD+ oxidoreductase | H(+) + NADH(2-) + 3-oxotetradecanoyl-CoA ⇌ (S)-3-hydroxytetradecanoyl-CoA + NAD(+) | intracellular | 1.1.1.211, 1.1.1.35 | Reut_A0447 or Reut_A1405 or Reut_B3873 | -
MNXR2899_i: (S)-3-Hydroxybutanoyl-CoA:NAD+ oxidoreductase | H(+) + NADH(2-) + acetoacetyl-CoA(4-) ⇌ (S)-3-hydroxybutanoyl-CoA(4-) + NAD(+) | intracellular | 1.1.1.157, 1.1.1.211, 1.1.1.35 | Reut_A0447 or Reut_A1405 or Reut_B3873 or Reut_A1010 | -
MNXR1863_i: (S)-3-Hydroxybutanoyl-CoA hydro-lyase | H2O + crotonoyl-CoA(4-) ⇌ (S)-3-hydroxybutanoyl-CoA(4-) | intracellular | 4.2.1.-, 4.2.1.116, 4.2.1.17, 4.2.1.55 | Reut_A0110 or Reut_A1560 or Reut_A1562 or Reut_A1667 or Reut_A3010 or MetaCyc_GIW3_6562_MONOMER or MetaCyc_GIW3_5972_MONOMER or MetaCyc_GIW3_6034_MONOMER or MetaCyc_GIW3_6123_MONOMER or MetaCyc_GIW3_6371_MONOMER or MetaCyc_GIW3_4337_MONOMER or MetaCyc_GIW3_4537_MONOMER or MetaCyc_GIW3_4856_MONOMER or MetaCyc_GIW3_651_MONOMER or MetaCyc_GIW3_1926_MONOMER or MetaCyc_GIW3_3141_MONOMER | -
MNXR2901_i: (S)-hydroxyhexanoyl-CoA:NAD+ oxidoreductase | H(+) + NADH(2-) + 3-oxohexanoyl-CoA ⇌ (S)-3-hydroxyhexanoyl-CoA + NAD(+) | intracellular | 1.1.1.211, 1.1.1.35 | Reut_A0447 or Reut_A1405 or Reut_B3873 | -
MNXR1866_i: (S)-Hydroxyhexanoyl-CoA hydro-lyase | H2O + trans-hex-2-enoyl-CoA ⇌ (S)-3-hydroxyhexanoyl-CoA | intracellular | 4.2.1.-, 4.2.1.17, 4.2.1.74 | Reut_A0110 or Reut_A1560 or Reut_A1562 or Reut_A1667 or Reut_A3010 | -
MNXR2902_i: (S)-hydroxyoctanoyl-CoA:NAD+ oxidoreductase | H(+) + NADH(2-) + 3-oxooctanoyl-CoA ⇌ (S)-3-hydroxyoctanoyl-CoA + NAD(+) | intracellular | 1.1.1.211, 1.1.1.35 | Reut_A0447 or Reut_A1405 or Reut_B3873 | -
MNXR1867_i: (S)-Hydroxyoctanoyl-CoA hydro-lyase | H2O + trans-oct-2-enoyl-CoA ⇌ (S)-3-hydroxyoctanoyl-CoA | intracellular | 4.2.1.17, 4.2.1.74 | Reut_A0110 or Reut_A1560 or Reut_A1562 or Reut_A1667 or Reut_A3010 | -
MNXR2903_i: (S)-hydroxydecanoyl-CoA:NAD+ oxidoreductase | H(+) + NADH(2-) + 3-oxodecanoyl-CoA ⇌ (S)-3-hydroxydecanoyl-CoA + NAD(+) | intracellular | 1.1.1.211, 1.1.1.35 | Reut_A0447 or Reut_A1405 or Reut_B3873 | -
MNXR1868_i: (S)-Hydroxydecanoyl-CoA hydro-lyase | H2O + trans-dec-2-enoyl-CoA ⇌ (S)-3-hydroxydecanoyl-CoA | intracellular | 4.2.1.17, 4.2.1.74 | Reut_A0110 or Reut_A1560 or Reut_A1562 or Reut_A1667 or Reut_A3010 or MetaCyc_GIW3_6562_MONOMER or MetaCyc_GIW3_5972_MONOMER or MetaCyc_GIW3_6034_MONOMER or MetaCyc_GIW3_6123_MONOMER or MetaCyc_GIW3_6371_MONOMER or MetaCyc_GIW3_4337_MONOMER or MetaCyc_GIW3_4537_MONOMER or MetaCyc_GIW3_4856_MONOMER or MetaCyc_GIW3_651_MONOMER or MetaCyc_GIW3_1926_MONOMER or MetaCyc_GIW3_3141_MONOMER | -
MNXR2904_i: (S)-3-hydroxydodecanoyl-CoA:NAD+ oxidoreductase | H(+) + NADH(2-) + 3-oxolauroyl-CoA ⇌ (S)-3-hydroxylauroyl-CoA + NAD(+) | intracellular | 1.1.1.211, 1.1.1.35 | Reut_A0447 or Reut_A1405 or Reut_B3873 | -
MNXR1869_i: (S)-3-Hydroxydodecanoyl-CoA hydro-lyase | H2O + trans-dodec-2-enoyl-CoA(4-) ⇌ (S)-3-hydroxylauroyl-CoA | intracellular | 4.2.1.17, 4.2.1.74 | Reut_A0110 or Reut_A1560 or Reut_A1562 or Reut_A1667 or Reut_A3010 | -
MNXR5765_i: primary_alcohol:NAD+ oxidoreductase | H(+) + NADH(2-) + aldehyde ⇌ NAD(+) + a primary alcohol | intracellular | 1.1.1.1, 1.1.1.71 | Reut_B3677 or Reut_B4000 or Reut_B4710 or Reut_B4833 or Reut_B5201 or Reut_C6082 or Reut_C6089 or Reut_C6321 | -
MNXR5569_i: Aldehyde:NAD+ oxidoreductase | H2O + aldehyde + NAD(+) ⇌ 2 H(+) + NADH(2-) + fatty acid anion | intracellular | 1.2.1.3, 1.2.1.5 | Reut_A1459 or Reut_A1478 or Reut_A1903 or Reut_A2614 or Reut_A3050 or Reut_B3678 or Reut_B3763 or Reut_B3858 or Reut_B4159 or Reut_B4750 or Reut_B5279 or Reut_B5877 or Reut_C5935 or MetaCyc_GIW3_6517_MONOMER or MetaCyc_GIW3_3787_MONOMER or MetaCyc_GIW3_3795_MONOMER or MetaCyc_GIW3_3837_MONOMER or MetaCyc_GIW3_3932_MONOMER or MetaCyc_GIW3_4235_MONOMER or MetaCyc_GIW3_4712_MONOMER or MetaCyc_GIW3_4826_MONOMER or MetaCyc_GIW3_4945_MONOMER or MetaCyc_GIW3_5356_MONOMER or MetaCyc_GIW3_5575_MONOMER or MetaCyc_GIW3_5963_MONOMER or MetaCyc_GIW3_873_MONOMER or MetaCyc_GIW3_1495_MONOMER or MetaCyc_GIW3_1846_MONOMER or MetaCyc_GIW3_1923_MONOMER or MetaCyc_GIW3_3103_MONOMER or MetaCyc_GIW3_3752_MONOMER or MetaCyc_GIW3_1476_MONOMER or MetaCyc_GIW3_2660_MONOMER or MetaCyc_GIW3_6021_MONOMER | -
MNXR56228_i: aldehyde:acceptor oxidoreductase | H2O + aldehyde + an oxidized electron acceptor ⇌ H(+) + AH2 + fatty acid anion | intracellular | 1.2.99.3, 1.2.99.6, 1.2.99.7 | MetaCyc_GIW3_4150_MONOMER or MetaCyc_GIW3_5921_MONOMER or MetaCyc_GIW3_1761_MONOMER | -
MNXR2906_i: (S)-3-Hydroxyhexadecanoyl-CoA:NAD+ oxidoreductase | H(+) + NADH(2-) + 3-oxopalmitoyl-CoA(4-) ⇌ NAD(+) + (S)-3-hydroxypalmitoyl-CoA | intracellular | 1.1.1.211, 1.1.1.35 | Reut_A0447 or Reut_A1405 or Reut_B3873 | -
MNXR1871_i: (S)-3-Hydroxyhexadecanoyl-CoA hydro-lyase | H2O + (E)-hexadec-2-enoyl-CoA ⇌ (S)-3-hydroxypalmitoyl-CoA | intracellular | 4.2.1.17, 4.2.1.74 | Reut_A0110 or Reut_A1560 or Reut_A1562 or Reut_A1667 or Reut_A3010 | -
MNXR20782_i: rubredoxin:NAD+ oxidoreductase | H(+) + 2 a reduced rubredoxin + NAD(+) ⇌ NADH(2-) + 2 an oxidized rubredoxin | intracellular | 1.18.1.1, 1.18.1.3, 1.18.1.4 | Reut_A1474 or Reut_B3777 or Reut_B4722 | -
MNXR54964_i: Lauroyl-CoA:(acceptor) 2,3-oxidoreductase | H(+) + lauroyl-CoA(4-) + FAD ⇌ H(+) + FADH2 + trans-dodec-2-enoyl-CoA(4-) | intracellular | 1.3.3.6, 1.3.8.7, 1.3.8.8, 1.3.99.-, 1.3.99.13, 1.3.99.3 | Reut_A1002 or Reut_A2181 or Reut_B3500 or Reut_B3515 or Reut_B3542 or Reut_B3552 or Reut_B3556 or Reut_B3709 or Reut_B3835 or Reut_B3857 or Reut_B3870 or Reut_B4154 or Reut_B4166 or Reut_B4519 or Reut_B4628 or Reut_B4753 or Reut_B5206 or Reut_B5285 or Reut_B5288 or Reut_B5361 or Reut_C6297 or Reut_C6366 | -
MNXR54963_i: Decanoyl-CoA:(acceptor) 2,3-oxidoreductase | H(+) + FADH2 + trans-dec-2-enoyl-CoA ⇌ H(+) + decanoyl-CoA + FAD | intracellular | 1.3.3.6, 1.3.8.7, 1.3.8.8, 1.3.99.-, 1.3.99.13, 1.3.99.3 | Reut_A1002 or Reut_A2181 or Reut_B3500 or Reut_B3515 or Reut_B3542 or Reut_B3552 or Reut_B3556 or Reut_B3709 or Reut_B3835 or Reut_B3857 or Reut_B3870 or Reut_B4154 or Reut_B4166 or Reut_B4519 or Reut_B4628 or Reut_B4753 or Reut_B5206 or Reut_B5285 or Reut_B5288 or Reut_B5361 or Reut_C6297 or Reut_C6366 | -
MNXR54962_i: Octanoyl-CoA:oxygen 2-oxidoreductase | H(+) + octanoyl-CoA(4-) + FAD ⇌ H(+) + FADH2 + trans-oct-2-enoyl-CoA | intracellular | 1.3.3.6, 1.3.8.7, 1.3.8.8, 1.3.99.-, 1.3.99.13, 1.3.99.3 | Reut_A1002 or Reut_A2181 or Reut_B3500 or Reut_B3515 or Reut_B3542 or Reut_B3552 or Reut_B3556 or Reut_B3709 or Reut_B3835 or Reut_B3857 or Reut_B3870 or Reut_B4154 or Reut_B4166 or Reut_B4519 or Reut_B4628 or Reut_B4753 or Reut_B5206 or Reut_B5285 or Reut_B5288 or Reut_B5361 or Reut_C6297 or Reut_C6366 | -
MNXR54961_i: Hexanoyl-CoA:(acceptor) 2,3-oxidoreductase | H(+) + FADH2 + trans-hex-2-enoyl-CoA ⇌ H(+) + hexanoyl-CoA + FAD | intracellular | 1.3.3.6, 1.3.8.1, 1.3.8.7, 1.3.8.8, 1.3.99.-, 1.3.99.13, 1.3.99.2, 1.3.99.3 | Reut_A1408 or Reut_B3825 or Reut_B4150 or Reut_C6425 or Reut_A1002 or Reut_A2181 or Reut_B3500 or Reut_B3515 or Reut_B3542 or Reut_B3552 or Reut_B3556 or Reut_B3709 or Reut_B3835 or Reut_B3857 or Reut_B3870 or Reut_B4154 or Reut_B4166 or Reut_B4519 or Reut_B4628 or Reut_B4753 or Reut_B5206 or Reut_B5285 or Reut_B5288 or Reut_B5361 or Reut_C6297 or Reut_C6366 | -
MNXR55598_i: Glutaryl-CoA:(acceptor) 2,3-oxidoreductase (decarboxylating) | H(+) + CO(2) + crotonoyl-CoA(4-) + FADH2 ⇌ 2 H(+) + glutaryl-CoA(5-) + FAD | intracellular | 1.3.8.6, 1.3.99.7 | Reut_A0805 | -
MNXR54966_i: Palmitoyl-CoA:oxygen 2-oxidoreductase | H(+) + palmitoyl-CoA + FAD ⇌ H(+) + FADH2 + (E)-hexadec-2-enoyl-CoA | intracellular | 1.3.3.6, 1.3.8.7, 1.3.8.8, 1.3.8.9, 1.3.99.-, 1.3.99.13, 1.3.99.3 | Reut_A1002 or Reut_A2181 or Reut_B3500 or Reut_B3515 or Reut_B3542 or Reut_B3552 or Reut_B3556 or Reut_B3709 or Reut_B3835 or Reut_B3857 or Reut_B3870 or Reut_B4154 or Reut_B4166 or Reut_B4519 or Reut_B4628 or Reut_B4753 or Reut_B5206 or Reut_B5285 or Reut_B5288 or Reut_B5361 or Reut_C6297 or Reut_C6366 | -
MNXR2003_i: Palmitate:CoA ligase (AMP-forming) | diphosphate(3-) + AMP + palmitoyl-CoA ⇌ palmitate + CoA + ATP | intracellular | 6.2.1.12, 6.2.1.3 | Reut_A0260 or Reut_A2994 or Reut_A3057 or Reut_B3549 or Reut_B3565 or Reut_B3605 or Reut_B4042 or Reut_B4155 or Reut_B4758 or Reut_C6056 or Reut_C6065 or Reut_C6185 or Reut_D6480 or MetaCyc_GIW3_6566_MONOMER or MetaCyc_GIW3_4142_MONOMER | -

Genes: Reut_A1408, Reut_B3825, Reut_B4150, Reut_C6425, Reut_A1002, Reut_A2181, Reut_B3500, Reut_B3515, Reut_B3542, Reut_B3552, Reut_B3556, Reut_B3709, Reut_B3835, Reut_B3857, Reut_B3870, Reut_B4154, Reut_B4166, Reut_B4519, Reut_B4628, Reut_B4753, Reut_B5206, Reut_B5285, Reut_B5288, Reut_B5361, Reut_C6297, Reut_C6366, Reut_A0447, Reut_A1405, Reut_B3873, Reut_A1010, Reut_A0110, Reut_A1560, Reut_A1562, Reut_A1667, Reut_A3010, MetaCyc_GIW3_6562_MONOMER, MetaCyc_GIW3_5972_MONOMER, MetaCyc_GIW3_6034_MONOMER, MetaCyc_GIW3_6123_MONOMER, MetaCyc_GIW3_6371_MONOMER, MetaCyc_GIW3_4337_MONOMER, MetaCyc_GIW3_4537_MONOMER, MetaCyc_GIW3_4856_MONOMER, MetaCyc_GIW3_651_MONOMER, MetaCyc_GIW3_1926_MONOMER, MetaCyc_GIW3_3141_MONOMER, Reut_A0138, Reut_A1348, Reut_A1353, Reut_A1407, Reut_A1565, Reut_A1572, Reut_B3611, Reut_B3829, Reut_B4152, Reut_B4561, Reut_B4565, Reut_B4738, Reut_B4787, Reut_B5587, Reut_C5943, Reut_C6062, Reut_A0448, Reut_A1669, Reut_B3677, Reut_B4000, Reut_B4710, Reut_B4833, Reut_B5201, Reut_C6082, Reut_C6089, Reut_C6321, Reut_A0805, Reut_A1459, Reut_A1478, Reut_A1903, Reut_A2614, Reut_A3050, Reut_B3678, Reut_B3763, Reut_B3858, Reut_B4159, Reut_B4750, Reut_B5279, Reut_B5877, Reut_C5935, MetaCyc_GIW3_6517_MONOMER, MetaCyc_GIW3_3787_MONOMER, MetaCyc_GIW3_3795_MONOMER, MetaCyc_GIW3_3837_MONOMER, MetaCyc_GIW3_3932_MONOMER, MetaCyc_GIW3_4235_MONOMER, MetaCyc_GIW3_4712_MONOMER, MetaCyc_GIW3_4826_MONOMER, MetaCyc_GIW3_4945_MONOMER, MetaCyc_GIW3_5356_MONOMER, MetaCyc_GIW3_5575_MONOMER, MetaCyc_GIW3_5963_MONOMER, MetaCyc_GIW3_873_MONOMER, MetaCyc_GIW3_1495_MONOMER, MetaCyc_GIW3_1846_MONOMER, MetaCyc_GIW3_1923_MONOMER, MetaCyc_GIW3_3103_MONOMER, MetaCyc_GIW3_3752_MONOMER, MetaCyc_GIW3_1476_MONOMER, MetaCyc_GIW3_2660_MONOMER, MetaCyc_GIW3_6021_MONOMER, Reut_A0260, Reut_A2994, Reut_A3057, Reut_B3549, Reut_B3565, Reut_B3605, Reut_B4042, Reut_B4155, Reut_B4758, Reut_C6056, Reut_C6065, Reut_C6185, Reut_D6480, MetaCyc_GIW3_6566_MONOMER, MetaCyc_GIW3_4142_MONOMER, Reut_A1474, Reut_B3777, Reut_B4722, MetaCyc_GIW3_4150_MONOMER, MetaCyc_GIW3_5921_MONOMER, MetaCyc_GIW3_1761_MONOMER